EMBL GEMs Saccharopolyspora rectivirgula DSM 43747: Lipopolysaccharide Biosynthesis / Recycling
Organism: Saccharopolyspora rectivirgula DSM 43747
4 reactions.
The model file names no subsystems; reactions are grouped by the subsystem or pathway that their identifiers have in BiGG, VMH, KEGG or MetaCyc, so a group may be only a fragment of its pathway.

1. Galactosyltransferase LPS O antigen biosynthesis
   Undecaprenyl phosphate + UDPgalactose → UMP + Undecaprenyl-diphosphate-galactose  (cytosol)

2. Rhamnosyl transferase LPS O antigen biosynthesis
   DTDP-L-rhamnose + Undecaprenyl-diphosphate-galactose → DTDP + H+ + Undecaprenyl-diphosphate-galactose-rhamnose  (cytosol)

3. Mannosyl transferase LPS O antigen biosynthesis
   GDP-D-mannose + Undecaprenyl-diphosphate-galactose-rhamnose → GDP + H+ + Undecaprenyl-diphosphate-galactose-rhamnose-mannose  (cytosol)

4. Abequosyl transferase LPS O antigen biosynthesis
   Undecaprenyl-diphosphate-galactose-rhamnose-mannose + CDP-abequose → CDP + H+ + Undecaprenyl diphosphate galactose-rhamnose-mannose-abequose  (cytosol)